DTTP biosynthesis in Aeromicrobium yanjiei

Class: Pyrimidine metabolism. Proteins placed by automatic annotation (unreviewed entries).

Member: thymidylate synthase (EC 2.1.1.45). Genes: thyA (GEV26_11380, A0A5Q2MJK5)
  dUMP + (6R)-5,10-methylene-5,6,7,8-tetrahydrofolate = 7,8-dihydrofolate + dTMP [RHEA:12104]
